Lysine degradation - Shewanella mesophila
KEGG pathway smes00310
Organism: Shewanella mesophila (Prokaryotes > Bacteria > other Gammaproteobacteria > Shewanella)
Genes are placed on KEGG's reference pathway by orthology. The organism may not use every step.
Only part of this genome's gene assignments is listed here.
Class: Metabolism > Amino acid metabolism

Reactions:
- 5-Aminopentanoate <=> 5-Oxopentanoate. 5-Aminopentanoate + 2-Oxoglutarate <=> 5-Oxopentanoate + L-Glutamate (R02274, EC 2.6.1.48). Catalysed by 4-aminobutyrate aminotransferase / (S)-3-amino-2-methylpropionate transaminase / 5-aminovalerate transaminase: gabT (K0I73_16035).
- 5-Oxopentanoate <=> Glutarate. 5-Oxopentanoate + NAD+ + H2O <=> Glutarate + NADH + H+ (R02401, EC 1.2.1.20). Catalysed by succinate-semialdehyde dehydrogenase / glutarate-semialdehyde dehydrogenase: K0I73_16040.
- Crotonoyl-CoA => (S)-3-Hydroxybutanoyl-CoA. (S)-3-Hydroxybutanoyl-CoA <=> Crotonoyl-CoA + H2O (R03026, EC 4.2.1.17). Catalysed by 3-hydroxyacyl-CoA dehydrogenase / enoyl-CoA hydratase / 3-hydroxybutyryl-CoA epimerase: fadJ (K0I73_07175); 3-hydroxyacyl-CoA dehydrogenase / enoyl-CoA hydratase / 3-hydroxybutyryl-CoA epimerase / enoyl-CoA isomerase: fadB (K0I73_00085).
- (S)-3-Hydroxybutanoyl-CoA <=> Acetoacetyl-CoA. (S)-3-Hydroxybutanoyl-CoA + NAD+ <=> Acetoacetyl-CoA + NADH + H+ (R01975, EC 1.1.1.35). Catalysed by 3-hydroxyacyl-CoA dehydrogenase / enoyl-CoA hydratase / 3-hydroxybutyryl-CoA epimerase: fadJ; 3-hydroxyacyl-CoA dehydrogenase / enoyl-CoA hydratase / 3-hydroxybutyryl-CoA epimerase / enoyl-CoA isomerase: fadB.
- Acetoacetyl-CoA => Acetyl-CoA. 2 Acetyl-CoA <=> CoA + Acetoacetyl-CoA (R00238, EC 2.3.1.9). Catalysed by acetyl-CoA C-acetyltransferase: K0I73_07810.
- L-Lysine <=> D-Lysine (R00460, EC 5.1.1.10). Catalysed by amino-acid racemase: K0I73_09790.
- [Dihydrolipoyllysine-residue succinyltransferase] S-glutaryldihydrolipoyllysine => Glutaryl-CoA. Glutaryl-CoA + Enzyme N6-(dihydrolipoyl)lysine <=> CoA + [Dihydrolipoyllysine-residue succinyltransferase] S-glutaryldihydrolipoyllysine (R02571, EC 2.3.1.61). Catalysed by 2-oxoglutarate dehydrogenase E2 component (dihydrolipoamide succinyltransferase): odhB (K0I73_07755).
- Enzyme N6-(dihydrolipoyl)lysine => Enzyme N6-(lipoyl)lysine. Enzyme N6-(dihydrolipoyl)lysine + NAD+ <=> Enzyme N6-(lipoyl)lysine + NADH + H+ (R07618, EC 1.8.1.4). Catalysed by dihydrolipoyl dehydrogenase: lpdA (K0I73_02205).
